A KEGG organism pathway
Organism: Vibrio sp. EJY3 (Prokaryotes > Bacteria > other Gammaproteobacteria > Vibrio)
Derived from the reference map by orthology, which does not show that the pathway is active here.

Interactions and regulation (reference wiring, genes placed by orthology):
Key: -> activation, -| inhibition, => induced expression, =| repressed expression, --- binding, -+- dissociation, ..> indirect effect, -/- lost interaction, ... state change.
VEJY3_03610 [ptsI] -> VEJY3_03615 [ptsH] (phosphorylation)
VEJY3_03615 [ptsH] -> the complex of VEJY3_03605 [crr] + VEJY3_10635 [ptsG]; VEJY3_03775 [nagE]; VEJY3_03605 [crr]; VEJY3_01750 [scrA]/VEJY3_23796 [scrA]; VEJY3_17246 [bglF]; the complex of VEJY3_03270 [treB] + VEJY3_03605 [crr]; VEJY3_01770 [mtlA]; VEJY3_09110 [mngA]; VEJY3_10645 [ptsG] (phosphorylation)
The complex of VEJY3_03605 [crr] + VEJY3_10635 [ptsG] is linked to D-Glucose 6-phosphate (relation type not given)
VEJY3_10645 [ptsG] is linked to D-Glucose 6-phosphate (relation type not given)
VEJY3_03775 [nagE] is linked to N-Acetyl-D-glucosamine 6-phosphate (relation type not given)
VEJY3_03605 [crr] is linked to Maltose 6'-phosphate/D-Glucose 6-phosphate (relation type not given)
VEJY3_17246 [bglF] is linked to Arbutin 6-phosphate/Salicin 6-phosphate (relation type not given)
VEJY3_01750 [scrA]/VEJY3_23796 [scrA] is linked to Sucrose 6-phosphate (relation type not given)
VEJY3_03605 [crr] is linked to Arbutin 6-phosphate/Salicin 6-phosphate/6-Phospho-beta-D-glucosyl-(1,4)-D-glucose (relation type not given)
VEJY3_03605 [crr] is linked to N-Acetylmuramic acid 6-phosphate (relation type not given)
The complex of VEJY3_03270 [treB] + VEJY3_03605 [crr] is linked to alpha,alpha'-Trehalose 6-phosphate (relation type not given)
VEJY3_09110 [mngA] is linked to 2-O-(6-Phospho-alpha-mannosyl)-D-glycerate (relation type not given)
VEJY3_01770 [mtlA] is linked to D-Mannitol 1-phosphate (relation type not given)
VEJY3_03610 [ptsI] -> VEJY3_20161 [fruB]/VEJY3_03615 [ptsH] (phosphorylation)
VEJY3_20161 [fruB]/VEJY3_03615 [ptsH] -> VEJY3_20171 [fruA] (phosphorylation)
D-Glucose is linked to the complex of VEJY3_03605 [crr] + VEJY3_10635 [ptsG] (relation type not given)
VEJY3_08935 [fruK]/VEJY3_20166 [fruK] is linked to beta-D-Fructose 1,6-bisphosphate (relation type not given)
N-Acetyl-D-glucosamine is linked to VEJY3_03775 [nagE] (relation type not given)
Maltose/D-Glucose is linked to VEJY3_03605 [crr] (relation type not given)
D-Glucose/D-Glucoside is linked to VEJY3_10645 [ptsG] (relation type not given)
VEJY3_02355 [ptsP] -> VEJY3_13715 [ptsO] (phosphorylation)
VEJY3_13715 [ptsO] -> VEJY3_13705 [ptsN] (phosphorylation)
Sucrose is linked to VEJY3_01750 [scrA]/VEJY3_23796 [scrA] (relation type not given)
Arbutin/Salicin is linked to VEJY3_17246 [bglF] (relation type not given)
Arbutin/Salicin/Cellobiose is linked to VEJY3_03605 [crr] (relation type not given)
Nitrogen is linked to VEJY3_13705 [ptsN] (relation type not given)
alpha,alpha-Trehalose is linked to the complex of VEJY3_03270 [treB] + VEJY3_03605 [crr] (relation type not given)
N-Acetylmuramate is linked to VEJY3_03605 [crr] (relation type not given)
Mannitol is linked to VEJY3_01770 [mtlA] (relation type not given)
2-O-(alpha-D-Mannosyl)-D-glycerate is linked to VEJY3_09110 [mngA] (relation type not given)

Genes:
VEJY3_03610: phosphoenolpyruvate-protein phosphotransferase [K08483; EC 2.7.3.9]
VEJY3_03615: phosphocarrier protein HPr [K02784]
VEJY3_10645: PTS system glucose-like transporter subunit IIB [K20118; EC 2.7.1.199]
VEJY3_03605: PTS system glucose-specific transporter subunit [K02777; EC 2.7.1.-]
VEJY3_10635: PTS system glucose-specific transporter subunits IIBC [K02779; EC 2.7.1.199]
VEJY3_03775: PTS system N-acetylglucosamine-specific transporter subunit IIABC [K02804; EC 2.7.1.193]
VEJY3_01750: PTS system transporter subunit EIIBC [K02810; EC 2.7.1.211]
VEJY3_23796: PTS system, sucrose-specific IIBC component [K02810; EC 2.7.1.211]
VEJY3_17246: PTS system beta-glucoside-specific transporter subunit IIBCA [K02757; EC 2.7.1.-]
VEJY3_17011: PTS system alpha-glucoside-specific EIICB component [K02750; EC 2.7.1.208, 2.7.1.-]
VEJY3_22821: phosphotransferase system alpha-glucoside-specific IIBC component [K02750; EC 2.7.1.208, 2.7.1.-]
VEJY3_03270: PTS system trehalose(maltose)-specific transporter subunits IIBC [K02819; EC 2.7.1.201]
VEJY3_01770: PTS system mannitol-specific transporter subunit IICBA [K02800; EC 2.7.1.197]
VEJY3_09110: PTS system 2-O-a-mannosyl-D-glycerate specific transporter subunit IIABC [K11200; EC 2.7.1.195]
VEJY3_20161: bifunctional PTS system fructose-specific transporter subunit IIA/HPr protein [K11183; EC 2.7.1.202]
VEJY3_20171: PTS system fructose-specific transporter subunit IIBC [K02770; EC 2.7.1.202]
VEJY3_08935: 1-phosphofructokinase [K00882; EC 2.7.1.56]
VEJY3_20166: 1-phosphofructokinase [K00882; EC 2.7.1.56]
VEJY3_02355: fused phosphoenolpyruvate-protein phosphotransferase PtsP/GAF domain-containing protein [K08484; EC 2.7.3.9]
VEJY3_13715: phosphocarrier protein NPr [K08485]
VEJY3_13705: nitrogen regulatory IIA protein PtsN [K02806; EC 2.7.1.-]

This pathway is Phosphotransferase system (PTS) - Vibrio sp. EJY3.
KEGG pathway vej02060
Class: Environmental Information Processing > Membrane transport
